D-alanine biosynthesis in Actinocrinis puniceicyclus

Class: Amino-acid biosynthesis. Proteins placed by automatic annotation (unreviewed entries).

Sub-pathway: D-alanine from L-alanine
Step 1 of 1: alanine racemase (EC 5.1.1.1). Genes: alr (KGA66_13865, A0A8J7WRC1)
  L-alanine = D-alanine [RHEA:20249]
